pyrimidine nucleobases salvage I

Organism: Zea mays NC358
Source: MaizeGDB_E2P2_NC358 E2P2 pathway table (computationally predicted pathway/genome database)

Identifier: PWY-7183
Synonyms: uracil salvage
Pathway class: Pyrimidine Nucleotide Salvage
Linked pathways: UMP -> UTP and CTP de novo biosynthesis
Evidence in the reference record: experimental

Summary (from the reference record of this pathway):
General Background The essential ribonucleoside triphosphates (UTP and CTP) can be synthesized either de novo (see superpathway of pyrimidine ribonucleotides de novo biosynthesis) or by utilizing free pyrimidine bases (uracil and cytosine) or their nucleosides (uridine and cytidine) by importing them from the environment. Both free bases and nucleosides can be imported into the cell by specialized transporters [PMID 8982282, 22616996, 22857534]. On the other hand, nucleotides (which are phosphorylated) can not be imported due to their negative charge, and thus can not be salvaged from the environment. Salvage is very important for many types of organisms and cells. Studies with the plant Arabidopsis thaliana showed that uracil salvage is necessary for early development [PMID 19563437] and that uridine salvage plays a crucial role in photoassimilate allocation and partioning [PMID 21828290]. The inability to salvage uracil caused a light-dependent dramatic pale-green to albino phenotype, dwarfism and the inability to produce viable progeny in loss-of-function mutants [PMID 19563437]. In mammals it is generally accepted that only the liver and kidney maintain de novo pyrimidine and purine synthesis, and supply other tissues and organs, including the brain, with pyrimidine nucleosides (mainly uridine) and purine nucleosides and bases for nucleotide synthesis [PMID 11782482, 15772079, 16769123]. Any of the pyrimidine bases and pyrimidine nucleosides can in theory serve as a total source of pyrimidine for ribonucleoside triphosphates biosynthesis (and subsequently for deoxyribonucleoside triphosphates synthesis). It is well documented that yeast prefer to salvage nucleobases, while animals prefer the salvage of nucleosides. About This Pathway The key enzyme in the salvage of the pyrimidine nucleobase uracil is uracil phosphoribosyltransferase (UPRT) (EC 2.4.2.9), which transfers a phosphoribosyl group from 5-phospho-α-D-ribose 1-diphosphate (PRPP) to uracil, generating UMP in a single step. The enzyme is found in archaea, bacteria, lower eukaryotes and plants [PMID 16660311, 216696, 2189783, 8856065, 11773618, 14658380]. This pathway was shown to be the major route for uracil salvage in potato tubers [PMID 12244448]. Mammals lack the enzyme, and thereby are unable to perform the one-step salvage of uracil [PMID 15685165] and are limited to recycling pyrimidine nucleosides via uridine kinases (see pyrimidine ribonucleosides salvage I). Some archaea, bacteria and lower eukaryotes that possess the enzyme cytosine deaminase (EC 3.5.4.1) are also able to salvage exogenously supplied cytosine by converting it to uracil (see pyrimidine nucleobases salvage II).

Reactions in order:
1. 5-phospho-α-D-ribose 1-diphosphate + uracil => diphosphate + UMP (EC 2.4.2.9; URACIL-PRIBOSYLTRANS-RXN)
   enzyme: uracil phosphoribosyltransferase, encoded by Zm00037ab036490, Zm00037ab102390, Zm00037ab176070, Zm00037ab212310, Zm00037ab231570, Zm00037ab231590, Zm00037ab294040, Zm00037ab416490

Genes (8): Zm00037ab036490, Zm00037ab102390, Zm00037ab176070, Zm00037ab212310, Zm00037ab231570, Zm00037ab231590, Zm00037ab294040, Zm00037ab416490
